Pyridoxal 5'-phosphate salvage in Sphingobacterium puteale

Class: Cofactor metabolism. Proteins placed by automatic annotation (unreviewed entries).

Sub-pathway: pyridoxal 5'-phosphate from pyridoxine 5'-phosphate
Step 1 of 1: pyridoxal 5'-phosphate synthase (EC 1.4.3.5). Genes: pdxH (D7322_27810, A0A420VPQ7)
  pyridoxine 5'-phosphate + O2 = pyridoxal 5'-phosphate + H2O2 [RHEA:15149]
  pyridoxamine 5'-phosphate + O2 + H2O = pyridoxal 5'-phosphate + H2O2 + NH4(+) [RHEA:15817]
